Glutathione metabolism in Burkholderia vietnamiensis G4

Class: Sulfur metabolism. Proteins placed by automatic annotation (unreviewed entries).

Member: glutathione gamma-glutamate hydrolase (EC 3.4.19.13); gamma-glutamyltransferase (EC 2.3.2.2). Genes: Bcep1808_2978 (A4JI66), Bcep1808_4747 (A4JN51), Bcep1808_5277 (A4JPM2)
  glutathione + H2O = L-cysteinylglycine + L-glutamate [RHEA:28807]
  an N-terminal (5-L-glutamyl)-[peptide] + an alpha-amino acid = 5-L-glutamyl amino acid + an N-terminal L-alpha-aminoacyl-[peptide] [RHEA:23904]
  an S-substituted glutathione + H2O = an S-substituted L-cysteinylglycine + L-glutamate [RHEA:59468]
